# Novobiocin biosynthesis - Exiguobacterium sibiricum
KEGG pathway esi00401
Organism: Exiguobacterium sibiricum (Prokaryotes > Bacteria > Bacilli > Exiguobacterium)
The steps and any description are KEGG's general ones. This genome's genes are matched to them by orthology.
Class: Metabolism > Biosynthesis of other secondary metabolites

Reactions
L-Tyrosine <=> 3-(4-Hydroxyphenyl)pyruvate. L-Tyrosine + 2-Oxoglutarate <=> 3-(4-Hydroxyphenyl)pyruvate + L-Glutamate (R00734, EC 2.6.1.1, 2.6.1.9). Catalysed by aspartate aminotransferase: Exig_1774; histidinol-phosphate aminotransferase: Exig_2365.
